A KEGG organism pathway
Organism: Zygotorulaspora mrakii (Eukaryotes > Fungi > Ascomycetes > Saccharomycetes)
Projected from a reference pathway through KEGG orthologs, so not all of it need apply to this organism.
Only part of this genome's gene assignments is listed here.

## Interactions and regulation (reference wiring, genes placed by orthology)
Key: -> activation, -| inhibition, => induced expression, =| repressed expression, --- binding, -+- dissociation, ..> indirect effect, -/- lost interaction, ... state change.
3',5'-Cyclic AMP -> HG535_0B00820 [PKA]/HG535_0B04680 [PKA]
HG535_0A02980 [KRAS] -> HG535_0A05370 [adenylate cyclase]
HG535_0A05370 [adenylate cyclase] -> 3',5'-Cyclic AMP
HG535_0B00820 [PKA]/HG535_0B04680 [PKA] -| HG535_0D05830 [RIM15]
HG535_0G05370 [MTOR] -> HG535_0H04250 [SCH9] (phosphorylation)
HG535_0H04250 [SCH9] -| HG535_0D05830 [RIM15]
HG535_0B05490 [PNC1] -> HG535_0C02860 [SIR2] group (HG535_0C02860 [SIR2], HG535_0F04420 [SIR2], HG535_0H02010 [SIR2], HG535_0H02360 [SIR2]) (indirect effect)

## Genes
HG535_0B05490: uncharacterized protein [K01440; EC 3.5.1.19]
HG535_0A05370: uncharacterized protein [K01768; EC 4.6.1.1]
HG535_0E05610: uncharacterized protein [K03283]
HG535_0G01130: uncharacterized protein [K03283]
HG535_0H01560: uncharacterized protein [K03283]
HG535_0E05580: uncharacterized protein [K03695]
HG535_0H02420: uncharacterized protein [K03695]
HG535_0A01520: uncharacterized protein [K03781; EC 1.11.1.6]
HG535_0C01380: uncharacterized protein [K03781; EC 1.11.1.6]
HG535_0B00820: uncharacterized protein [K04345; EC 2.7.11.11]
HG535_0B04680: uncharacterized protein [K04345; EC 2.7.11.11]
HG535_0B05040: uncharacterized protein [K04564; EC 1.15.1.1]
HG535_0C03800: uncharacterized protein [K04564; EC 1.15.1.1]
HG535_0D05560: uncharacterized protein [K04564; EC 1.15.1.1]
HG535_0B05000: uncharacterized protein [K04565; EC 1.15.1.1]
HG535_0A08820: uncharacterized protein [K06067; EC 3.5.1.98]
HG535_0G05370: uncharacterized protein [K07203; EC 2.7.11.1]
HG535_0E00690: uncharacterized protein [K07204]
HG535_0A02980: uncharacterized protein [K07827]
HG535_0A06030: uncharacterized protein [K08339]
HG535_0C02860: uncharacterized protein [K11121; EC 2.3.1.286]
HG535_0F04420: uncharacterized protein [K11121; EC 2.3.1.286]
HG535_0H02010: uncharacterized protein [K11121; EC 2.3.1.286]
HG535_0H02360: uncharacterized protein [K11121; EC 2.3.1.286]
HG535_0D05830: uncharacterized protein [K12767; EC 2.7.11.36]
HG535_0H04250: uncharacterized protein [K19800; EC 2.7.11.1]

This pathway is Longevity regulating pathway - multiple species - Zygotorulaspora mrakii.
KEGG pathway zmk04213
Class: Organismal Systems > Aging

Aging is a complex process of accumulation of molecular, cellular, and organ damage, leading to loss of function and increased vulnerability to disease and death. Despite the complexity of aging, recent work has shown that dietary restriction (DR) and genetic down-regulation of nutrient-sensing pathways, namely IIS (insulin/insulin-like growth factor signalling) and TOR (target-of- rapamycin) can substantially increase healthy life span of laboratory model organisms. These nutrient signaling pathways are conserved in various organisms. In worms, flies, and mammals, DR reduces signalling through IIS/TOR pathways, deactivating the PI3K/Akt/TOR intracellular signalling cascade and consequently activating the antiaging FOXO family transcription factor(s). In yeast, the effects of DR on life- span extension are associated with reduced activities of the TOR/Sch9 and Ras/PKA pathways and require the serine-threonine kinase Rim15 and transcription factors Gis1 and Msn2/4. These transcription factors (FOXO, DAF-16, Gis1, and Msn2/4) transactivate genes involved in resistance to oxidative stress, energy metabolism, DNA damage repair, glucose metabolism, autophagy and protection of proteins by chaperones.
